# Vesicle trafficking > post-Golgi trafficking > vesicle tethering > RAB-GTPase membrane association > RAB-GDI displacement factor (GDF) activities > A-class Rab-GDF protein

Organism: Capsicum annuum
Source: MapMan bin assignment (PLAZA 5.0)

Genes assigned to this bin (2):
- CAN.G229.31
- CAN.G502.29

Identifier: 22.3.4.4.3.1
Parent bin: Vesicle trafficking > post-Golgi trafficking > vesicle tethering > RAB-GTPase membrane association > RAB-GDI displacement factor (GDF) activities
